Clusters of the STRING functional association network
Organism: Chlamydomonas reinhardtii

RNA Polymerase II Transcription Elongation: CHLRE_16g694204v5, RPB1, CHLRE_16g691776v5, CHLRE_14g610050v5, CHLRE_13g589167v5, CHLRE_12g520250v5, CHLRE_12g532700v5, CHLRE_11g481900v5, RPB3, CHLRE_10g441000v5, CHLRE_09g403182v5, CHLRE_07g313185v5, CHLRE_06g290250v5, CHLRE_06g296900v5, CHLRE_03g154200v5, CHLRE_03g189605v5, CHLRE_03g196450v5, RPB2, CHLRE_02g089850v5, CHLRE_02g104550v5, CHLRE_01g029450v5, A8HQJ4_CHLRE, RPB11, A8I2N9_CHLRE, RPB9, A8IRG8_CHLRE, RPB7A, A8J1C2_CHLRE, rpoC2, rpoB1, rpoB2, rpoC1A, rpoC1B
RNA Polymerase II Transcription Elongation: CHLRE_16g694204v5, RPB1, CHLRE_16g691776v5, CHLRE_14g610050v5, CHLRE_13g589167v5, CHLRE_12g520250v5, RPB3, CHLRE_10g441000v5, CHLRE_09g403182v5, CHLRE_07g313185v5, CHLRE_06g290250v5, CHLRE_06g296900v5, CHLRE_03g154200v5, CHLRE_03g189605v5, CHLRE_03g196450v5, RPB2, CHLRE_02g089850v5, CHLRE_02g104550v5, CHLRE_01g029450v5, A8HQJ4_CHLRE, RPB11, A8I2N9_CHLRE, RPB9, A8IRG8_CHLRE, RPB7A, A8J1C2_CHLRE
Transcription elongation factor complex, and RNA polymerase II, core complex: CHLRE_16g694204v5, CHLRE_16g691776v5, CHLRE_14g610050v5, CHLRE_13g589167v5, CHLRE_12g520250v5, RPB3, CHLRE_09g403182v5, CHLRE_07g313185v5, CHLRE_06g296900v5, CHLRE_03g189605v5, CHLRE_03g196450v5, CHLRE_02g089850v5, CHLRE_02g104550v5, CHLRE_01g029450v5, A8HQJ4_CHLRE, RPB11, A8I2N9_CHLRE, RPB9, A8IRG8_CHLRE, RPB7A
RNA polymerase II, core complex, and DSIF complex: CHLRE_16g691776v5, CHLRE_14g610050v5, RPB3, CHLRE_07g313185v5, CHLRE_06g296900v5, A8HQJ4_CHLRE, RPB11, A8I2N9_CHLRE, RPB9, RPB7A
RNA polymerase, RBP11-like subunit, and DSIF complex: RPB3, CHLRE_07g313185v5, RPB11, A8I2N9_CHLRE, RPB9
Cdc73/Paf1 complex: CHLRE_16g694204v5, CHLRE_12g520250v5, CHLRE_03g189605v5, CHLRE_03g196450v5, CHLRE_02g104550v5
Nucleoside binding, and RNA polymerase Rpb1, domain 1: rpoC2, rpoB1, rpoB2, rpoC1A, rpoC1B
RNA Polymerase III Transcription, and RNA Polymerase I Transcription Initiation: CHLRE_16g673900v5, CHLRE_15g640800v5, RPC17, CHLRE_13g576250v5, RPC19, CHLRE_12g497400v5, CHLRE_12g529600v5, CHLRE_12g542800v5, CHLRE_11g467641v5, CHLRE_11g476376v5, CHLRE_10g454650v5, CHLRE_10g464950v5, RPB5, CHLRE_07g313302v5, CHLRE_07g322176v5, CHLRE_06g256420v5, CHLRE_03g165750v5, CHLRE_03g207950v5, CHLRE_02g086750v5, CHLRE_02g102800v5, RPB6, CHLRE_01g004850v5, CHLRE_01g039050v5, CHLRE_01g070567v5, RPA12, RPB10, A8I4N7_CHLRE, A8I678_CHLRE, RPB12, RPB7B
RNA polymerase I complex: RPC19, CHLRE_12g529600v5, RPB5, CHLRE_07g313302v5, CHLRE_07g322176v5, CHLRE_03g207950v5, CHLRE_02g086750v5, CHLRE_02g102800v5, RPB6, CHLRE_01g070567v5, RPA12, RPB10
RNA Polymerase I Transcription Initiation: RPB5, CHLRE_07g313302v5, RPB6, CHLRE_01g070567v5, RPA12, RPB10
RNA Polymerase III Transcription: CHLRE_16g673900v5, CHLRE_15g640800v5, RPC17, CHLRE_13g576250v5, CHLRE_12g497400v5, CHLRE_12g542800v5, CHLRE_10g454650v5, CHLRE_10g464950v5, CHLRE_06g256420v5, CHLRE_03g165750v5, A8I4N7_CHLRE, A8I678_CHLRE, RPB7B
RNA polymerase III complex: RPC17, CHLRE_12g497400v5, CHLRE_12g542800v5, CHLRE_10g454650v5, CHLRE_03g165750v5, A8I4N7_CHLRE, A8I678_CHLRE, RPB7B
RNA polymerase II transcription regulator complex, and Sulfotransferase, S. mansonii-type: CHLRE_17g706300v5, CHLRE_14g625200v5, CHLRE_14g632783v5, CHLRE_13g583500v5, CHLRE_13g591300v5, CHLRE_12g512700v5, CHLRE_12g526950v5, CHLRE_12g530700v5, CHLRE_12g557400v5, CHLRE_11g467698v5, VSP1, CHLRE_11g467735v5, CHLRE_11g481550v5, CHLRE_10g417600v5, CHLRE_10g425501v5, CHLRE_10g438200v5, CHLRE_10g453250v5, CHLRE_10g466550v5, PHC10, CHLRE_09g403300v5, CHLRE_09g397350v5, CHLRE_07g315600v5, CHLRE_07g322300v5, CHLRE_07g349950v5, CHLRE_06g254917v5, CHLRE_06g288350v5, CHLRE_06g297016v5, CHLRE_06g297550v5, CHLRE_06g310450v5, CHLRE_05g233600v5, CHLRE_04g222100v5, CHLRE_04g227900v5, TFB4, TF2H2, CHLRE_03g203681v5, CHLRE_02g089600v5, CHLRE_01g008900v5, CHLRE_01g009000v5, CHLRE_01g009050v5, CHLRE_01g011200v5, CHLRE_01g011350v5, A8ICC6_CHLRE, A8IJX8_CHLRE, CDKD1, A8J8H6_CHLRE, A8JBD7_CHLRE, A8JFR8_CHLRE
RNA polymerase II transcription regulator complex, and Helicase-like, DEXD box c2 type: CHLRE_17g706300v5, CHLRE_14g625200v5, CHLRE_14g632783v5, CHLRE_13g583500v5, CHLRE_12g512700v5, CHLRE_12g526950v5, CHLRE_12g530700v5, CHLRE_12g557400v5, CHLRE_11g467698v5, VSP1, CHLRE_11g467735v5, CHLRE_11g481550v5, CHLRE_10g425501v5, CHLRE_10g438200v5, CHLRE_10g453250v5, CHLRE_10g466550v5, CHLRE_09g403300v5, CHLRE_09g397350v5, CHLRE_07g315600v5, CHLRE_07g322300v5, CHLRE_07g349950v5, CHLRE_06g288350v5, CHLRE_06g297016v5, CHLRE_06g297550v5, CHLRE_06g310450v5, CHLRE_05g233600v5, CHLRE_04g222100v5, CHLRE_04g227900v5, TFB4, TF2H2, CHLRE_03g203681v5, CHLRE_02g089600v5, CHLRE_01g009000v5, CHLRE_01g009050v5, CHLRE_01g011200v5, CHLRE_01g011350v5, A8ICC6_CHLRE, A8IJX8_CHLRE, CDKD1, A8J8H6_CHLRE, A8JBD7_CHLRE, A8JFR8_CHLRE
RNA polymerase II transcription regulator complex, and Helicase-like, DEXD box c2 type: CHLRE_17g706300v5, CHLRE_14g625200v5, CHLRE_14g632783v5, CHLRE_13g583500v5, CHLRE_12g512700v5, CHLRE_12g526950v5, CHLRE_12g530700v5, CHLRE_12g557400v5, CHLRE_11g467698v5, VSP1, CHLRE_11g481550v5, CHLRE_10g425501v5, CHLRE_10g438200v5, CHLRE_10g466550v5, CHLRE_09g403300v5, CHLRE_09g397350v5, CHLRE_07g315600v5, CHLRE_07g322300v5, CHLRE_07g349950v5, CHLRE_06g288350v5, CHLRE_06g297016v5, CHLRE_06g297550v5, CHLRE_06g310450v5, CHLRE_05g233600v5, CHLRE_04g222100v5, CHLRE_04g227900v5, TFB4, TF2H2, CHLRE_03g203681v5, CHLRE_01g011200v5, CHLRE_01g011350v5, A8ICC6_CHLRE, A8IJX8_CHLRE, CDKD1, A8J8H6_CHLRE, A8JBD7_CHLRE, A8JFR8_CHLRE
RNA polymerase II transcription regulator complex: CHLRE_17g706300v5, CHLRE_14g625200v5, CHLRE_14g632783v5, CHLRE_13g583500v5, CHLRE_12g512700v5, CHLRE_12g526950v5, CHLRE_12g530700v5, VSP1, CHLRE_11g481550v5, CHLRE_10g425501v5, CHLRE_10g438200v5, CHLRE_10g466550v5, CHLRE_09g403300v5, CHLRE_07g315600v5, CHLRE_07g349950v5, CHLRE_06g288350v5, CHLRE_06g297016v5, CHLRE_06g297550v5, CHLRE_06g310450v5, CHLRE_04g222100v5, CHLRE_04g227900v5, TFB4, TF2H2, CHLRE_03g203681v5, CHLRE_01g011200v5, CHLRE_01g011350v5, A8ICC6_CHLRE, A8IJX8_CHLRE, CDKD1, A8J8H6_CHLRE, A8JBD7_CHLRE, A8JFR8_CHLRE
RNA polymerase II transcription regulator complex: CHLRE_17g706300v5, CHLRE_14g625200v5, CHLRE_14g632783v5, CHLRE_13g583500v5, CHLRE_12g512700v5, CHLRE_12g526950v5, CHLRE_12g530700v5, CHLRE_11g481550v5, CHLRE_10g425501v5, CHLRE_10g466550v5, CHLRE_09g403300v5, CHLRE_07g349950v5, CHLRE_06g288350v5, CHLRE_06g297016v5, CHLRE_06g297550v5, CHLRE_06g310450v5, CHLRE_04g222100v5, TFB4, TF2H2, CHLRE_03g203681v5, CHLRE_01g011200v5, CHLRE_01g011350v5, A8ICC6_CHLRE, A8IJX8_CHLRE, A8J8H6_CHLRE, A8JBD7_CHLRE, A8JFR8_CHLRE
Transcription factor TFIIH holo complex, and Transcription factor TFIIF complex: CHLRE_14g625200v5, CHLRE_14g632783v5, CHLRE_12g512700v5, CHLRE_11g481550v5, CHLRE_10g466550v5, CHLRE_09g403300v5, CHLRE_06g288350v5, CHLRE_06g297016v5, CHLRE_06g310450v5, TFB4, TF2H2, CHLRE_03g203681v5, A8ICC6_CHLRE, A8JBD7_CHLRE
Transcription factor TFIIF complex, and Transcription factor TFIIE complex: CHLRE_12g512700v5, CHLRE_11g481550v5, CHLRE_06g288350v5, CHLRE_06g310450v5, CHLRE_03g203681v5
Transcription factor TFIIH holo complex: CHLRE_14g632783v5, CHLRE_10g466550v5, CHLRE_09g403300v5, CHLRE_06g297016v5, TFB4, TF2H2, A8JBD7_CHLRE
Transcription factor TFIID complex: CHLRE_13g583500v5, CHLRE_12g530700v5, CHLRE_10g425501v5, CHLRE_04g222100v5, CHLRE_01g011200v5, CHLRE_01g011350v5, A8J8H6_CHLRE, A8JFR8_CHLRE
Nuclear cyclin-dependent protein kinase holoenzyme complex, and CTD phosphatase Fcp1: CHLRE_14g613900v5, CYCM1, CDKC1, CHLRE_06g249650v5, CHLRE_01g028900v5
7-methylguanosine mRNA capping, and Diphthamide synthase: CHLRE_08g376700v5, CHLRE_08g376500v5, CHLRE_07g319150v5, CHLRE_03g204752v5, A8J349_CHLRE
Mixed, incl. Mitochondrial transcription initiation, and PBP domain: CHLRE_14g632176v5, CHLRE_11g481050v5, CHLRE_06g309300v5, CHLRE_02g075600v5, CHLRE_01g043250v5, A8J3F0_CHLRE
Mixed, incl. Circadian rhythm - plant, and Protein of unknown function DUF455: CHLRE_15g637602v5, CHLRE_14g620951v5, CHLRE_12g549800v5, CHLRE_12g540076v5, CHLRE_10g462150v5, CHLRE_03g212753v5, CHLRE_02g077600v5, CHLRE_01g016556v5, CHLRE_01g048900v5, A8JF80_CHLRE
Circadian rhythm - plant, and FACT complex: CHLRE_15g637602v5, CHLRE_12g549800v5, CHLRE_12g540076v5, CHLRE_01g016556v5, A8JF80_CHLRE
Mixed, incl. Bestrophin-like, and 3-hydroxyisobutyrate dehydrogenase-like, NAD-binding domain: CHLRE_16g662600v5, CHLRE_16g663450v5, CHLRE_16g670750v5, CHLRE_16g684550v5, CHLRE_16g684350v5, CHLRE_14g630859v5, CHLRE_13g580700v5, CHLRE_12g503050v5, CHLRE_11g467617v5, CHLRE_11g474700v5, CHLRE_11g479450v5, CHLRE_10g444216v5, CHLRE_09g401997v5, CHLRE_08g363650v5, CHLRE_07g313350v5, CHLRE_07g318500v5, CHLRE_07g319600v5, CHLRE_07g355300v5, CHLRE_06g261750v5, CHLRE_06g270700v5, CHLRE_06g279350v5, CHLRE_06g309650v5, CHLRE_04g217919v5, CHLRE_04g227700v5, CHLRE_03g157950v5, CHLRE_03g199600v5, CHLRE_02g080100v5, CHLRE_02g104950v5, CHLRE_01g038100v5, TPR6, A8J8Y6_CHLRE
Mixed, incl. Bestrophin-like, and 3-hydroxyisobutyrate dehydrogenase-like, NAD-binding domain: CHLRE_16g662600v5, CHLRE_16g663450v5, CHLRE_16g684550v5, CHLRE_16g684350v5, CHLRE_14g630859v5, CHLRE_13g580700v5, CHLRE_12g503050v5, CHLRE_11g467617v5, CHLRE_11g474700v5, CHLRE_11g479450v5, CHLRE_10g444216v5, CHLRE_09g401997v5, CHLRE_08g363650v5, CHLRE_07g318500v5, CHLRE_07g319600v5, CHLRE_07g355300v5, CHLRE_06g261750v5, CHLRE_06g270700v5, CHLRE_06g309650v5, CHLRE_03g157950v5, CHLRE_03g199600v5, CHLRE_02g080100v5, CHLRE_02g104950v5, CHLRE_01g038100v5, TPR6, A8J8Y6_CHLRE
Mixed, incl. Bestrophin-like, and 3-hydroxyisobutyrate dehydrogenase-like, NAD-binding domain: CHLRE_16g662600v5, CHLRE_16g663450v5, CHLRE_16g684550v5, CHLRE_16g684350v5, CHLRE_14g630859v5, CHLRE_12g503050v5, CHLRE_11g467617v5, CHLRE_09g401997v5, CHLRE_08g363650v5, CHLRE_07g319600v5, CHLRE_07g355300v5, CHLRE_06g261750v5, CHLRE_06g270700v5, CHLRE_06g309650v5, CHLRE_03g157950v5, CHLRE_03g199600v5, CHLRE_02g080100v5, CHLRE_02g104950v5, CHLRE_01g038100v5, TPR6, A8J8Y6_CHLRE
Mixed, incl. 3-hydroxyisobutyrate dehydrogenase-like, NAD-binding domain, and Integrator complex: CHLRE_16g684550v5, CHLRE_16g684350v5, CHLRE_14g630859v5, CHLRE_12g503050v5, CHLRE_11g467617v5, CHLRE_09g401997v5, CHLRE_08g363650v5, CHLRE_07g355300v5, CHLRE_06g261750v5, CHLRE_06g270700v5, CHLRE_06g309650v5, CHLRE_03g157950v5, CHLRE_02g080100v5, CHLRE_02g104950v5, TPR6, A8J8Y6_CHLRE
Mixed, incl. 3-hydroxyisobutyrate dehydrogenase-like, NAD-binding domain, and Integrator complex: CHLRE_16g684550v5, CHLRE_16g684350v5, CHLRE_12g503050v5, CHLRE_11g467617v5, CHLRE_09g401997v5, CHLRE_08g363650v5, CHLRE_06g270700v5, CHLRE_06g309650v5, CHLRE_03g157950v5, CHLRE_02g080100v5, CHLRE_02g104950v5
Integrator complex, and Beta-Casp domain: CHLRE_12g503050v5, CHLRE_08g363650v5, CHLRE_06g309650v5, CHLRE_02g080100v5, CHLRE_02g104950v5
Mixed, incl. Nuclear Envelope Breakdown, and PhoD-like phosphatase: CHLRE_52g761647v5, CHLRE_18g748797v5, CHLRE_17g717800v5, CHLRE_16g654450v5, CHLRE_16g658900v5, CHLRE_16g685217v5, CHLRE_16g689500v5, CHLRE_16g670100v5, CHLRE_16g674600v5, CHLRE_16g672150v5, CHLRE_16g686173v5, CHLRE_15g641000v5, CYN16, CHLRE_13g578100v5, CHLRE_13g587850v5, CHLRE_13g587800v5, CHLRE_12g495000v5, CHLRE_12g522200v5, CHLRE_12g522650v5, CHLRE_12g553050v5, CHLRE_12g542950v5, CHLRE_11g468356v5, CHLRE_11g469750v5, CHLRE_11g479250v5, CHLRE_10g425700v5, CHLRE_10g425675v5, CHLRE_10g441300v5, CHLRE_10g466300v5, CHLRE_09g394450v5, CHLRE_09g394350v5, CHLRE_09g398808v5, CPLD36, CHLRE_08g383650v5, CHLRE_07g318702v5, CHLRE_07g324000v5, CHLRE_07g344450v5, CHLRE_06g254700v5, CHLRE_06g278190v5, CHLRE_06g278900v5, CHLRE_06g300200v5, CHLRE_06g300900v5, CHLRE_06g306850v5, CHLRE_04g228600v5, CHLRE_03g154300v5, CHLRE_03g177650v5, CHLRE_03g190900v5, CHLRE_02g074950v5, CHLRE_02g085000v5, CHLRE_02g086887v5, CHLRE_02g116150v5, CHLRE_01g028000v5, CHLRE_01g044900v5, CHLRE_01g045150v5, CHLRE_01g049550v5, CHLRE_01g056696v5, CYN26, SEC13L, RAE1, CYN19-2, SEC13
Nuclear Envelope Breakdown, and PhoD-like phosphatase: CHLRE_52g761647v5, CHLRE_17g717800v5, CHLRE_16g654450v5, CHLRE_16g658900v5, CHLRE_16g685217v5, CHLRE_16g689500v5, CHLRE_16g670100v5, CHLRE_16g674600v5, CHLRE_16g672150v5, CHLRE_16g686173v5, CHLRE_15g641000v5, CYN16, CHLRE_13g578100v5, CHLRE_13g587850v5, CHLRE_13g587800v5, CHLRE_12g522200v5, CHLRE_12g553050v5, CHLRE_12g542950v5, CHLRE_11g468356v5, CHLRE_11g479250v5, CHLRE_10g425700v5, CHLRE_10g425675v5, CHLRE_10g441300v5, CHLRE_10g466300v5, CHLRE_09g394450v5, CHLRE_09g394350v5, CHLRE_09g398808v5, CPLD36, CHLRE_08g383650v5, CHLRE_07g318702v5, CHLRE_07g324000v5, CHLRE_07g344450v5, CHLRE_06g254700v5, CHLRE_06g278190v5, CHLRE_06g278900v5, CHLRE_06g300200v5, CHLRE_06g300900v5, CHLRE_06g306850v5, CHLRE_04g228600v5, CHLRE_03g154300v5, CHLRE_03g177650v5, CHLRE_03g190900v5, CHLRE_02g074950v5, CHLRE_02g085000v5, CHLRE_02g086887v5, CHLRE_01g028000v5, CHLRE_01g044900v5, CHLRE_01g045150v5, CHLRE_01g049550v5, CHLRE_01g056696v5, CYN26, SEC13L, RAE1, CYN19-2, SEC13
Nuclear Envelope Breakdown, and Protein peptidyl-prolyl isomerization: CHLRE_52g761647v5, CHLRE_17g717800v5, CHLRE_16g654450v5, CHLRE_16g658900v5, CHLRE_16g685217v5, CHLRE_16g689500v5, CHLRE_16g670100v5, CHLRE_16g674600v5, CHLRE_16g672150v5, CHLRE_16g686173v5, CHLRE_15g641000v5, CYN16, CHLRE_13g578100v5, CHLRE_13g587850v5, CHLRE_13g587800v5, CHLRE_12g522200v5, CHLRE_12g553050v5, CHLRE_12g542950v5, CHLRE_11g468356v5, CHLRE_11g479250v5, CHLRE_10g425700v5, CHLRE_10g425675v5, CHLRE_10g441300v5, CHLRE_10g466300v5, CHLRE_09g394450v5, CHLRE_09g394350v5, CHLRE_09g398808v5, CPLD36, CHLRE_08g383650v5, CHLRE_07g318702v5, CHLRE_07g324000v5, CHLRE_07g344450v5, CHLRE_06g254700v5, CHLRE_06g278900v5, CHLRE_06g300200v5, CHLRE_06g300900v5, CHLRE_06g306850v5, CHLRE_04g228600v5, CHLRE_03g154300v5, CHLRE_03g177650v5, CHLRE_02g085000v5, CHLRE_02g086887v5, CHLRE_01g028000v5, CHLRE_01g049550v5, CHLRE_01g056696v5, CYN26, SEC13L, RAE1, CYN19-2, SEC13
Nuclear Envelope Breakdown, and Ran-binding domain: CHLRE_17g717800v5, CHLRE_16g654450v5, CHLRE_16g658900v5, CHLRE_16g685217v5, CHLRE_16g689500v5, CHLRE_16g670100v5, CHLRE_16g674600v5, CHLRE_16g672150v5, CHLRE_16g686173v5, CHLRE_15g641000v5, CYN16, CHLRE_13g578100v5, CHLRE_13g587850v5, CHLRE_13g587800v5, CHLRE_12g522200v5, CHLRE_12g553050v5, CHLRE_12g542950v5, CHLRE_11g468356v5, CHLRE_11g479250v5, CHLRE_10g425700v5, CHLRE_10g425675v5, CHLRE_10g466300v5, CHLRE_09g394450v5, CHLRE_09g394350v5, CHLRE_09g398808v5, CPLD36, CHLRE_08g383650v5, CHLRE_07g324000v5, CHLRE_07g344450v5, CHLRE_06g254700v5, CHLRE_06g278900v5, CHLRE_06g300200v5, CHLRE_06g300900v5, CHLRE_06g306850v5, CHLRE_04g228600v5, CHLRE_03g154300v5, CHLRE_03g177650v5, CHLRE_02g086887v5, CHLRE_01g028000v5, CHLRE_01g049550v5, CYN26, SEC13L, RAE1, CYN19-2, SEC13
Nuclear Envelope Breakdown, and Ran-binding domain: CHLRE_17g717800v5, CHLRE_16g654450v5, CHLRE_16g658900v5, CHLRE_16g685217v5, CHLRE_16g689500v5, CHLRE_16g670100v5, CHLRE_16g674600v5, CHLRE_15g641000v5, CYN16, CHLRE_13g578100v5, CHLRE_13g587850v5, CHLRE_13g587800v5, CHLRE_12g553050v5, CHLRE_12g542950v5, CHLRE_11g468356v5, CHLRE_11g479250v5, CHLRE_10g425700v5, CHLRE_10g425675v5, CHLRE_10g466300v5, CHLRE_09g394450v5, CHLRE_09g394350v5, CHLRE_09g398808v5, CPLD36, CHLRE_08g383650v5, CHLRE_07g324000v5, CHLRE_07g344450v5, CHLRE_06g254700v5, CHLRE_06g278900v5, CHLRE_06g300900v5, CHLRE_06g306850v5, CHLRE_04g228600v5, CHLRE_03g154300v5, CHLRE_03g177650v5, CHLRE_02g086887v5, CHLRE_01g028000v5, CHLRE_01g049550v5, SEC13L, RAE1, CYN19-2, SEC13
Nuclear Envelope Breakdown, and Ran-binding domain: CHLRE_17g717800v5, CHLRE_16g654450v5, CHLRE_16g658900v5, CHLRE_16g685217v5, CHLRE_16g689500v5, CHLRE_16g670100v5, CHLRE_15g641000v5, CYN16, CHLRE_13g578100v5, CHLRE_13g587850v5, CHLRE_13g587800v5, CHLRE_12g553050v5, CHLRE_12g542950v5, CHLRE_11g468356v5, CHLRE_11g479250v5, CHLRE_10g425700v5, CHLRE_10g425675v5, CHLRE_10g466300v5, CHLRE_09g394450v5, CHLRE_09g394350v5, CHLRE_09g398808v5, CPLD36, CHLRE_08g383650v5, CHLRE_07g324000v5, CHLRE_07g344450v5, CHLRE_06g254700v5, CHLRE_06g278900v5, CHLRE_04g228600v5, CHLRE_03g154300v5, CHLRE_02g086887v5, CHLRE_01g028000v5, CHLRE_01g049550v5, SEC13L, RAE1, SEC13
Nuclear pore: CHLRE_17g717800v5, CHLRE_16g654450v5, CHLRE_16g658900v5, CHLRE_16g685217v5, CHLRE_16g689500v5, CHLRE_16g670100v5, CHLRE_15g641000v5, CHLRE_13g578100v5, CHLRE_13g587850v5, CHLRE_13g587800v5, CHLRE_12g553050v5, CHLRE_12g542950v5, CHLRE_11g479250v5, CHLRE_10g425700v5, CHLRE_10g425675v5, CHLRE_10g466300v5, CHLRE_09g394350v5, CHLRE_09g398808v5, CPLD36, CHLRE_08g383650v5, CHLRE_07g324000v5, CHLRE_07g344450v5, CHLRE_06g254700v5, CHLRE_06g278900v5, CHLRE_03g154300v5, CHLRE_02g086887v5, CHLRE_01g049550v5, SEC13L, RAE1, SEC13
Nuclear Envelope Breakdown: CHLRE_17g717800v5, CHLRE_16g654450v5, CHLRE_16g658900v5, CHLRE_16g689500v5, CHLRE_16g670100v5, CHLRE_13g578100v5, CHLRE_13g587850v5, CHLRE_13g587800v5, CHLRE_12g553050v5, CHLRE_12g542950v5, CHLRE_10g425700v5, CHLRE_10g425675v5, CHLRE_10g466300v5, CHLRE_09g394350v5, CPLD36, CHLRE_08g383650v5, CHLRE_07g324000v5, CHLRE_07g344450v5, CHLRE_06g254700v5, CHLRE_06g278900v5, CHLRE_02g086887v5, CHLRE_01g049550v5, SEC13L, RAE1, SEC13
